Organism: Eucalyptus grandis
Source: MapMan bin assignment (MapMan 3, Phytozome 201)

Genes assigned to this bin (2):
- EUGRSUZ_D02558
- LOC104433901 (50S ribosomal protein L20)

MapMan bin: protein > synthesis > ribosomal protein > prokaryotic > unknown organellar > 50S subunit > L20
Identifier: 29.2.1.1.3.2.20
Parent bin: protein > synthesis > ribosomal protein > prokaryotic > unknown organellar > 50S subunit
